Organism: Roseospirillum parvum. Proteins placed by automatic annotation (unreviewed entries).

Member: alpha,alpha-trehalose-phosphate synthase (UDP-forming) (EC 2.4.1.15). Genes: SAMN05421742_102190 (A0A1G7WGH8)
  D-glucose 6-phosphate + UDP-alpha-D-glucose = alpha,alpha-trehalose 6-phosphate + UDP + H(+) [RHEA:18889]
Member: trehalose-phosphatase (EC 3.1.3.12). Genes: SAMN05421742_10757 (A0A1G8CNH3)
  alpha,alpha-trehalose 6-phosphate + H2O = alpha,alpha-trehalose + phosphate [RHEA:23420]
Other members. Genes: SAMN05421742_104276 (A0A1G8A174)

Pathway: trehalose biosynthesis (glycan biosynthesis) in Roseospirillum parvum.
